Nonsense-Mediated Decay (NMD)

Organism: Mus musculus
Source: Reactome R-MMU-927802; GO: nuclear-transcribed mRNA catabolic process, nonsense-mediated decay (GO:0000184)

Inferred computationally, by protein orthology, from the curated human pathway; names of forms and residue numbers follow that pathway's proteins.

References, PMID: 21496649, 19359157, 19859661, 20795950, 17671086, 17531985, 18524595, 19010255, 17352659

Part of: Metabolism of RNA
Contains the pathways:
- Nonsense Mediated Decay (NMD) enhanced by the Exon Junction Complex (EJC)
- Nonsense Mediated Decay (NMD) independent of the Exon Junction Complex (EJC)

Genes (sub-pathways included) (112): A0A140T8U4, A0A2I3BPG9, Casc3, Dcp1a, Eif4a3, Eif4g1, Etf1, Fau, Gm6133, Gm6525, Gspt1, Gspt2, Magoh, Magohb, Ncbp1, Ncbp2, Pabpc1, Pnrc2, Ppp2ca, Ppp2r1a, Ppp2r2a, Rbm8a, Rnps1, Rpl10, Rpl10a, Rpl10l, Rpl11, Rpl12, Rpl13, Rpl13a, Rpl14, Rpl15, Rpl18, Rpl18a, Rpl19, Rpl21, Rpl22, Rpl22l1, Rpl23, Rpl23a, Rpl24, Rpl26, Rpl27, Rpl27a, Rpl28, Rpl29, Rpl3, Rpl30, Rpl31, Rpl32, Rpl34, Rpl35, Rpl35a, Rpl36a, Rpl37, Rpl37a, Rpl38, Rpl39, Rpl39l, Rpl3l, Rpl4, Rpl5, Rpl6, Rpl7, Rpl8, Rpl9, Rplp0, Rplp1, Rplp2, Rps10, Rps11, Rps12, Rps13, Rps14, Rps15, Rps15a, Rps16, Rps17, Rps18, Rps19, Rps2, Rps20, Rps21, Rps23, Rps24, Rps25, Rps26, Rps27, Rps27l, Rps28, Rps29, Rps3, Rps3a1, Rps4x, Rps5, Rps6, Rps7, Rps8, Rps9, Rpsa, Smg1, Smg5, Smg6, Smg7, Smg8, Smg9, Uba52, Ubb, Upf1, Upf2, Upf3a, Upf3b